Sulfur metabolism - Thiospirochaeta perfilievii
KEGG pathway sper00920
Organism: Thiospirochaeta perfilievii (Prokaryotes > Bacteria > Spirochaetota > Thiospirochaeta)
The steps and any description are KEGG's general ones. This genome's genes are matched to them by orthology.
Class: Metabolism > Energy metabolism

Cysteine biosynthesis, serine => cysteine (module M00021, complete in this genome):
1) L-Serine => O-Acetyl-L-serine. L-Serine + Acetyl-CoA <=> O-Acetyl-L-serine + CoA (R00586, EC 2.3.1.30). Catalysed by serine O-acetyltransferase: EW093_13625.
2) O-Acetyl-L-serine + Hydrogen sulfide => L-Cysteine. O-Acetyl-L-serine + Hydrogen sulfide <=> L-Cysteine + Acetate (R00897, EC 2.5.1.47). Catalysed by cysteine synthase: cysK (EW093_11185).

Further reactions:
  3'-Phosphoadenylyl sulfate => Adenylyl sulfate. 3'-Phosphoadenylyl sulfate + H2O <=> Adenylyl sulfate + Orthophosphate (R00508, EC 3.1.3.7). Catalysed by 3'(2'), 5'-bisphosphate nucleotidase: EW093_04400; bifunctional oligoribonuclease and PAP phosphatase NrnA: EW093_04950.
  O-Succinyl-L-homoserine + Hydrogen sulfide => Succinate + L-Homocysteine. O-Succinyl-L-homoserine + Hydrogen sulfide <=> L-Homocysteine + Succinate (R01288, EC 2.5.1.48). Catalysed by cystathionine gamma-synthase: EW093_05775.
  Thiosulfate => Sulfite. Thiosulfate + Cyanide ion <=> Sulfite + Thiocyanate (R01931, EC 2.8.1.1). Catalysed by thiosulfate sulfurtransferase: EW093_05495, EW093_08230.
  L-Homoserine => O-Succinyl-L-homoserine. Succinyl-CoA + L-Homoserine <=> CoA + O-Succinyl-L-homoserine (R01777, EC 2.3.1.46). Catalysed by homoserine O-succinyltransferase/O-acetyltransferase: metA (EW093_09405).

Modules complete in this genome:
  Cysteine biosynthesis, serine => cysteine (M00021)
